Teichoic acid biosynthesis - Spirosoma montaniterrae
KEGG pathway smon00552
Organism: Spirosoma montaniterrae (Prokaryotes > Bacteria > Bacteroidota > Spirosoma)
Projected from a reference pathway through KEGG orthologs, so not all of it need apply to this organism.
Class: Metabolism > Glycan biosynthesis and metabolism

Reactions
  di-trans,poly-cis-Undecaprenyl diphosphate => di-trans,poly-cis-Undecaprenyl phosphate. di-trans,poly-cis-Undecaprenyl diphosphate + H2O <=> di-trans,poly-cis-Undecaprenyl phosphate + Orthophosphate (R05627, EC 3.6.1.27). Catalysed by undecaprenyl-diphosphatase: AWR27_06525; undecaprenyl-diphosphatase: AWR27_08275.
  UDP-N-acetyl-D-glucosamine + di-trans,poly-cis-Undecaprenyl phosphate => N-Acetyl-alpha-D-glucosaminyl-diphospho-ditrans,octacis-undecaprenol. UDP-N-acetyl-D-glucosamine + di-trans,poly-cis-Undecaprenyl phosphate <=> N-Acetyl-alpha-D-glucosaminyl-diphospho-ditrans,octacis-undecaprenol + UMP (R12859, EC 2.7.8.33). Catalysed by UDP-GlcNAc:undecaprenyl-phosphate/decaprenyl-phosphate GlcNAc-1-phosphate transferase: AWR27_10255.
  N-Acetyl-alpha-D-glucosaminyl-diphospho-ditrans,octacis-undecaprenol + UDP-N-acetyl-D-mannosamine => N-Acetyl-beta-D-mannosaminyl-(1->4)-N-acetyl-alpha-D-glucosaminyl-diphospho-ditrans,octacis-undecaprenol. UDP-N-acetyl-D-mannosamine + N-Acetyl-alpha-D-glucosaminyl-diphospho-ditrans,octacis-undecaprenol <=> N-Acetyl-beta-D-mannosaminyl-(1->4)-N-acetyl-alpha-D-glucosaminyl-diphospho-ditrans,octacis-undecaprenol + UDP (R06129, EC 2.4.1.187). Catalysed by N-acetylglucosaminyldiphosphoundecaprenol N-acetyl-beta-D-mannosaminyltransferase: AWR27_19945.
